Organism: Runella aurantiaca. Proteins placed by automatic annotation (unreviewed entries).

Sub-pathway: L-leucine from 3-methyl-2-oxobutanoate
Step 2 of 4: 3-isopropylmalate dehydratase (EC 4.2.1.33). Genes: leuD (DVG78_09755, A0A369I8L7), leuC (DVG78_09765, A0A369IF43)
  (2R,3S)-3-isopropylmalate = (2S)-2-isopropylmalate [RHEA:32287]
Step 3 of 4: 3-isopropylmalate dehydrogenase (EC 1.1.1.85). Genes: leuB (DVG78_09745, A0A369I8M9)
  (2R,3S)-3-isopropylmalate + NAD(+) = 4-methyl-2-oxopentanoate + CO2 + NADH [RHEA:32271]
Step 4 of 4: branched-chain-amino-acid transaminase (EC 2.6.1.42). Genes: DVG78_15675 (A0A369IEG3)
  L-valine + 2-oxoglutarate = 3-methyl-2-oxobutanoate + L-glutamate [RHEA:24813]
  L-isoleucine + 2-oxoglutarate = (S)-3-methyl-2-oxopentanoate + L-glutamate [RHEA:24801]
  L-leucine + 2-oxoglutarate = 4-methyl-2-oxopentanoate + L-glutamate [RHEA:18321]

Pathway: L-leucine biosynthesis (amino-acid biosynthesis) in Runella aurantiaca.
